Photosynthesis > photophosphorylation > cytochrome b6/f complex > apocytochrome f component PetA
Solanum lycopersicum, MapMan bin assignment (PLAZA 5.0)

Identifier: 1.1.2.1
Parent bin: Photosynthesis > photophosphorylation > cytochrome b6/f complex

Genes assigned to this bin (3):
- Solyc10g045220.1
- Solyc00g500067.1
- Solyc00g500020.1
